L-alanine degradation via transaminase pathway in Corchorus capsularis

Class: Amino-acid degradation. Proteins placed by automatic annotation (unreviewed entries).

Sub-pathway: pyruvate from L-alanine
Step 1 of 1: alanine--glyoxylate transaminase (EC 2.6.1.44); glycine transaminase (EC 2.6.1.4). Genes: CCACVL1_14491 (A0A1R3I6Y3)
  glyoxylate + L-alanine = glycine + pyruvate [RHEA:24248]
  glycine + 2-oxoglutarate = glyoxylate + L-glutamate [RHEA:14089]

Not placed at a step:
Other members. Genes: CCACVL1_18833 (A0A1R3HJM2), CCACVL1_14492 (A0A1R3I6X4)
